GMP biosynthesis in Spongiactinospora gelatinilytica

Class: Purine metabolism. Proteins placed by automatic annotation (unreviewed entries).

Sub-pathway: GMP from XMP (L-Gln route)
Step 1 of 1: GMP synthase (glutamine-hydrolyzing) (EC 6.3.5.2). Genes: guaA (C1I98_35290, A0A2W2F8X1)
  XMP + L-glutamine + ATP + H2O = GMP + L-glutamate + AMP + diphosphate + 2 H(+) [RHEA:11680]
